Organism: Nonomuraea turkmeniaca. Proteins placed by automatic annotation (unreviewed entries).

Member: thymidylate synthase (FAD) (EC 2.1.1.148). Genes: thyX (ETD86_43285, A0A5S4F0D4)
  dUMP + (6R)-5,10-methylene-5,6,7,8-tetrahydrofolate + NADPH + H(+) = dTMP + (6S)-5,6,7,8-tetrahydrofolate + NADP(+) [RHEA:29043]

Pathway: dTTP biosynthesis (pyrimidine metabolism) in Nonomuraea turkmeniaca.
